Protein homeostasis > ubiquitin-proteasome system > ubiquitin-fold protein conjugation > RUB/NEDD8 conjugation (neddylation) > RUB ligase E3 activities > RUB ligase E3 protein (RBX1)
Davidia involucrata, MapMan bin assignment (PLAZA 5.0)

Identifier: 19.2.2.3.4.1
Parent bin: Protein homeostasis > ubiquitin-proteasome system > ubiquitin-fold protein conjugation > RUB/NEDD8 conjugation (neddylation) > RUB ligase E3 activities

Genes assigned to this bin (4):
- Dinv20422
- Dinv25552
- Dinv37859
- Dinv42398
